Carbamoyl phosphate degradation in Streptococcus penaeicida

Class: Metabolic intermediate metabolism. Proteins placed by automatic annotation (unreviewed entries).

Sub-pathway: CO(2) and NH(3) from carbamoyl phosphate
Step 1 of 1: carbamate kinase (EC 2.7.2.2). Genes: AT575_08725 (A0A2N8LAA5), AT575_05605 (A0A2N8LBY4)
  hydrogencarbonate + NH4(+) + ATP = carbamoyl phosphate + ADP + H2O + H(+) [RHEA:10152]
